Pathway: Folate transport and metabolism - Odobenus rosmarus divergens (Pacific walrus)
KEGG pathway oro04981
Organism: Odobenus rosmarus divergens (Pacific walrus) (Eukaryotes > Animals > Mammals > Carnivora)
Derived from the reference map by orthology, which does not show that the pathway is active here.
Class: Organismal Systems > Digestive system

[Genes]
DHFR (101380985): dihydrofolate reductase isoform X1 [K00287; EC 1.5.1.3]
MTHFD1 (101381197): C-1-tetrahydrofolate synthase, cytoplasmic [K00288; EC 1.5.1.5, 3.5.4.9, 6.3.4.3]
BHMT (101373012): betaine--homocysteine S-methyltransferase 1 isoform X1 [K00544; EC 2.1.1.5]
BHMT2 (101373477): S-methylmethionine--homocysteine S-methyltransferase BHMT2 isoform X1 [K00547; EC 2.1.1.10]
MTR (101366066): methionine synthase isoform X1 [K00548; EC 2.1.1.13]
TYMS (101384557): thymidylate synthase isoform X1 [K00560; EC 2.1.1.45]
SHMT1 (101369235): serine hydroxymethyltransferase, cytosolic isoform X1 [K00600; EC 2.1.2.1]
SHMT2 (101376812): serine hydroxymethyltransferase, mitochondrial isoform X1 [K00600; EC 2.1.2.1]
FPGS (101370453): folylpolyglutamate synthase, mitochondrial [K01930; EC 6.3.2.17]
MTHFS (101385206): 5-formyltetrahydrofolate cyclo-ligase [K01934; EC 6.3.3.2]
SLCO1B3 (101383177): solute carrier organic anion transporter family, member 1B [K05043]
ABCC1 (101376465): multidrug resistance-associated protein 1 [K05665; EC 7.6.2.3]
ABCC2 (101362740): ATP-binding cassette, subfamily C (CFTR/MRP), member 2 [K05666]
ABCC3 (101365977): ATP-binding cassette, subfamily C (CFTR/MRP), member 3 [K05667]
ABCC5 (101381957): ATP-binding cassette, subfamily C (CFTR/MRP), member 5 [K05668]
ABCC4 (101380131): multidrug resistance-associated protein 4 isoform X1 [K05673]
ABCG2 (101385832): ATP-binding cassette sub-family G member 2 [K05681]
101381135: MFS transporter, OCT family, solute carrier family 22 (organic anion transporter), member 6 [K08203]
SLC22A8 (101381620): MFS transporter, OCT family, solute carrier family 22 (organic anion transporter), member 8 [K08205]
FOLR1 (101365545): folate receptor alpha [K13649]
FOLR2 (101366136): folate receptor beta [K13649]
101374828: LOW QUALITY PROTEIN: folate receptor gamma-like [K13649]
SLCO2B1 (101382359): solute carrier organic anion transporter family, member 2B [K14352]
SLC19A1 (101382475): solute carrier family 19 (folate transporter), member 1 [K14609]
SLC46A1 (101384984): MFS transporter, PCFT/HCP family, solute carrier family 46 (folate transporter), member 1 [K14613]
MTHFR (101367692): methylenetetrahydrofolate reductase isoform X1 [K25004; EC 1.5.1.53]
